Pathway: Galactose metabolism - Marinithermus hydrothermalis
KEGG pathway mhd00052
Organism: Marinithermus hydrothermalis (Prokaryotes > Bacteria > Deinococcota > Marinithermus)
The steps and any description are KEGG's general ones. This genome's genes are matched to them by orthology.
Class: Metabolism > Carbohydrate metabolism

[UDP-Gal biosynthesis, Gal => UDP-Gal (module M00554, complete in this genome)]
Step 1: alpha-D-Galactose => alpha-D-Galactose 1-phosphate. ATP + alpha-D-Galactose <=> ADP + alpha-D-Galactose 1-phosphate (R01092, EC 2.7.1.6). Catalysed by galactokinase: Marky_2158.
Step 2: alpha-D-Galactose 1-phosphate <=> UDP-alpha-D-galactose. UDP-glucose + alpha-D-Galactose 1-phosphate <=> D-Glucose 1-phosphate + UDP-alpha-D-galactose (R00955, EC 2.7.7.12). Catalysed by UDPglucose--hexose-1-phosphate uridylyltransferase: Marky_2157.

[Further reactions]
- UDP-alpha-D-galactose <=> UDP-glucose. UDP-glucose <=> UDP-alpha-D-galactose (R00291, EC 5.1.3.2). Catalysed by UDP-glucose 4-epimerase: Marky_1822.
- D-Tagatose 6-phosphate <=> D-Tagatose 1,6-bisphosphate. D-Tagatose 6-phosphate + ATP <=> D-Tagatose 1,6-bisphosphate + ADP (R03236, EC 2.7.1.11). Catalysed by 6-phosphofructokinase 1: Marky_1785.
- D-Tagatose 1,6-bisphosphate <=> Glycerone phosphate + D-Glyceraldehyde 3-phosphate (R01069, EC 4.1.2.40). Catalysed by tagatose 1,6-diphosphate aldolase: Marky_0237.
- D-Tagatose 6-phosphate <=> D-Tagatose 1,6-bisphosphate. CTP + D-Tagatose 6-phosphate <=> CDP + D-Tagatose 1,6-bisphosphate (R03237, EC 2.7.1.11). Catalysed by 6-phosphofructokinase 1: Marky_1785.
- D-Tagatose 6-phosphate <=> D-Tagatose 1,6-bisphosphate. UTP + D-Tagatose 6-phosphate <=> UDP + D-Tagatose 1,6-bisphosphate (R03238, EC 2.7.1.11). Catalysed by 6-phosphofructokinase 1: Marky_1785.
- D-Tagatose 6-phosphate <=> D-Tagatose 1,6-bisphosphate. ITP + D-Tagatose 6-phosphate <=> IDP + D-Tagatose 1,6-bisphosphate (R03239, EC 2.7.1.11). Catalysed by 6-phosphofructokinase 1: Marky_1785.
- alpha-D-Glucose <=> alpha-D-Glucose 6-phosphate. ATP + alpha-D-Glucose <=> ADP + alpha-D-Glucose 6-phosphate (R01786, EC 2.7.1.2). Catalysed by glucokinase: Marky_1792.
- Sucrose => D-Glucose + D-Fructose. Sucrose + H2O <=> D-Fructose + D-Glucose (R00801, EC 3.2.1.20, 3.2.1.26). Catalysed by alpha-glucosidase: Marky_1819; beta-fructofuranosidase: Marky_0902.
- Raffinose => Melibiose. Raffinose + H2O <=> Melibiose + D-Fructose (R02410, EC 3.2.1.26). Catalysed by beta-fructofuranosidase: Marky_0902.
- Stachyose => D-Gal alpha 1->6D-Gal alpha 1->6D-Glucose. Stachyose + H2O <=> D-Gal alpha 1->6D-Gal alpha 1->6D-Glucose + D-Fructose (R03635, EC 3.2.1.26). Catalysed by beta-fructofuranosidase: Marky_0902.

[Modules complete in this genome]
- UDP-Gal biosynthesis, Gal => UDP-Gal (M00554)
